Organism: Sulfurovum indicum. Proteins placed by automatic annotation (unreviewed entries).

Sub-pathway: UDP-N-acetyl-alpha-D-glucosamine from N-acetyl-alpha-D-glucosamine 1-phosphate
Step 1 of 1: UDP-N-acetylglucosamine diphosphorylase (EC 2.7.7.23); glucosamine-1-phosphate N-acetyltransferase (EC 2.3.1.157). Genes: glmU (IMZ28_02885, A0A7M1S6V7)
  N-acetyl-alpha-D-glucosamine 1-phosphate + UTP + H(+) = UDP-N-acetyl-alpha-D-glucosamine + diphosphate [RHEA:13509]
  alpha-D-glucosamine 1-phosphate + acetyl-CoA = N-acetyl-alpha-D-glucosamine 1-phosphate + CoA + H(+) [RHEA:13725]

Pathway: UDP-N-acetyl-alpha-D-glucosamine biosynthesis (nucleotide-sugar biosynthesis) in Sulfurovum indicum.
